LPS O-antigen biosynthesis in Leucothrix arctica

Class: Bacterial outer membrane biogenesis. Proteins placed by automatic annotation (unreviewed entries).

Member: dTDP-4-dehydrorhamnose reductase (EC 1.1.1.133). Genes: rfbD (DKT75_08365, A0A317CKB5), DKT75_06025 (A0A317CME3)
  dTDP-beta-L-rhamnose + NADP(+) = dTDP-4-dehydro-beta-L-rhamnose + NADPH + H(+) [RHEA:21796]
